MapMan bin: Protein modification > phosphorylation > STE protein kinase superfamily > protein kinase (MAP3K-MEKK)
Species: Digitaria exilis
Database: MapMan bin assignment (PLAZA 5.0)
Identifier: 18.4.2.2
Parent bin: Protein modification > phosphorylation > STE protein kinase superfamily

Genes assigned to this bin (11):
Dexi9A01G0040580, Dexi3A01G0017490, Dexi4B01G0015630, Dexi5B01G0024550, Dexi7A01G0015340, Dexi5B01G0024540, Dexi3B01G0017930, Dexi2A01G0016610, Dexi2B01G0015650, Dexi5A01G0024320, Dexi7B01G0016090
